Organism: Xylanimonas allomyrinae. Proteins placed by automatic annotation (unreviewed entries).

Member: aconitate hydratase (EC 4.2.1.3). Genes: ET495_05800 (A0A4V0YE36)
  citrate = D-threo-isocitrate [RHEA:10336]
Member: methylisocitrate lyase (EC 4.1.3.30). Genes: prpB (ET495_08560, A0A4V0YE81)
  (2S,3R)-3-hydroxybutane-1,2,3-tricarboxylate = pyruvate + succinate [RHEA:16809]

Pathway: propanoate degradation (organic acid metabolism) in Xylanimonas allomyrinae.
